Target: Parp10
Organism: Mus musculus (translated from human by orthology)
Identifier: Q8CIE4
Protein name: Protein mono-ADP-ribosyltransferase PARP10

Regulation collected from pathway and interaction resources:
1. Plk1 (Serine/threonine-protein kinase PLK1) activates Parp10 [PhosphoSite, REACH, SIGNOR; PMID 32060423]
2. Signalling regulators without a cited paper, each acts on Parp10: Cdk2 [PhosphoSite, iPTMnet]
3. Phosphorylation at Thr550 by Plk1 [PhosphoSite, REACH, SIGNOR; PMID 32060423]